Quorum sensing - Candidatus Azoamicus ciliaticola
KEGG pathway acil02024
Organism: Candidatus Azoamicus ciliaticola (Prokaryotes > Bacteria > other Gammaproteobacteria > Azoamicus)
Derived from the reference map by orthology, which does not show that the pathway is active here.
Only part of this genome's gene assignments is listed here.
Class: Cellular Processes > Cellular community - prokaryotes

Genes
secA (ESZ_00246): preprotein translocase subunit SecA [K03070; EC 7.4.2.8]
ESZ_00327: preprotein translocase subunit SecE [K03073]
ESZ_00274: preprotein translocase subunit SecG [K03075]
secY (ESZ_00148): preprotein translocase subunit SecY [K03076]
ffh (ESZ_00054): signal recognition particle subunit SRP54 [K03106; EC 3.6.5.4]
ftsY (ESZ_00142): fused signal recognition particle receptor [K03110]
ESZ_00092: preprotein translocase subunit YajC [K03210]
yidC (ESZ_00042): YidC/Oxa1 family membrane protein insertase [K03217]
gadC (ESZ_00105): glutamate:GABA antiporter [K20265]
